MapMan bin: Protein homeostasis > ubiquitin-proteasome system > ubiquitin-fold protein conjugation > Cullin-based ubiquitylation complexes > CUL4-DDB1 E3 ubiquitin ligase complexes > substrate adaptor activities > COP1-SPA substrate adaptor subcomplex > component COP1
Species: Brassica rapa
Database: MapMan bin assignment (PLAZA 5.0)
Identifier: 19.2.2.8.3.4.4.1
Parent bin: Protein homeostasis > ubiquitin-proteasome system > ubiquitin-fold protein conjugation > Cullin-based ubiquitylation complexes > CUL4-DDB1 E3 ubiquitin ligase complexes > substrate adaptor activities > COP1-SPA substrate adaptor subcomplex

Genes assigned to this bin (1):
- BraA05t20206Z
